Glycerophospholipid metabolism in Micrococcus cohnii

Class: Membrane lipid metabolism. Proteins placed by automatic annotation (unreviewed entries).

Member: glycerol-3-phosphate dehydrogenase [NAD(P)(+)] (EC 1.1.1.94); glycerol-3-phosphate dehydrogenase (NAD(+)) (EC 1.1.1.8). Genes: gpsA (HDA30_000515, A0A7W7GMU9)
  sn-glycerol 3-phosphate + NAD(+) = dihydroxyacetone phosphate + NADH + H(+) [RHEA:11092]
  sn-glycerol 3-phosphate + NADP(+) = dihydroxyacetone phosphate + NADPH + H(+) [RHEA:11096]
